# Ascorbate and aldarate metabolism - Legionella oakridgensis
KEGG pathway lok00053
Organism: Legionella oakridgensis (Prokaryotes > Bacteria > other Gammaproteobacteria > Legionella)
Projected from a reference pathway through KEGG orthologs, so not all of it need apply to this organism.
Class: Metabolism > Carbohydrate metabolism

## UDP-GlcA/GalA biosynthesis, UDP-Glc => UDP-GlcA => UDP-GalA (module M00999, complete in this genome)
1) UDP-glucose => UDP-glucuronate. UDP-glucose + H2O + 2 NAD+ <=> UDP-glucuronate + 2 NADH + 2 H+ (R00286, EC 1.1.1.22). Catalysed by UDPglucose 6-dehydrogenase: Loa_01144.
2) UDP-glucuronate <=> UDP-D-galacturonate (R01385, EC 5.1.3.6). Catalysed by UDP-glucuronate 4-epimerase: Loa_01897.

## Modules complete in this genome
- UDP-GlcA/GalA biosynthesis, UDP-Glc => UDP-GlcA => UDP-GalA (M00999)
